# Chemokine signaling pathway - Artibeus jamaicensis (Jamaican fruit-eating bat)
KEGG pathway ajm04062
Organism: Artibeus jamaicensis (Jamaican fruit-eating bat) (Eukaryotes > Animals > Mammals > Chiroptera)
Genes are placed on KEGG's reference pathway by orthology. The organism may not use every step.
Class: Organismal Systems > Immune system

Interactions and regulation (reference wiring, genes placed by orthology):
- Key: -> activation, -| inhibition, => induced expression, =| repressed expression, --- binding, -+- dissociation, ..> indirect effect, -/- lost interaction, ... state change.
- PPBP group (PPBP, CXCL8, CXCL9, CXCL10, CXCL11, CXCL12, CXCL13, CXCL16, CXCL14, CX3CL1, CCL1, CCL5, CCL16, CCL17, CCL19, CCL20, CCL21, CCL22, CCL25, CCL27, CCL28, 119052818 [CXCL1_2_3], 119059310 [CXCL1_2_3], 128625894 [CXCL1_2_3], 128625895 [CXCL1_2_3], 119052841 [CXCL5_6], 119052819 [IL8], 119052817 [PF4], 119061550 [PF4], 119065366 [XCL], 119036306 [CCL2], 119061590 [CCL3], 119062643 [CCL3], 119061559 [CCL4], 119061574 [CCL4], 119062572 [CCL4], 119065295 [CCL8], 119065321 [CCL11], 119052155 [CCL15_23], 119044654 [CCL26], 119053831 [CCL27]) -> CXCR1 group (CXCR1, CXCR3, CXCR4, CXCR5, CXCR6, XCR1, CX3CR1, CCR8, CCR6, CCR9, CCR4, CCR7, CCR2, CCR1, CCR3, CCR10, 119039529 [CXCR2], 119047819 [CXCR5], 119037678 [CCR5], 119046948 [CCR3]) (binding/association)
- CXCR1 group -> JAK2/JAK3; GNAI2/GNAI1/GNAI3
- CXCR1 group is linked to GNAQ (relation type not given)
- JAK2/JAK3 -> STAT1 group (STAT1, STAT2, STAT3, STAT5B) (phosphorylation)
- GNAI2/GNAI1/GNAI3 -| ADCY1 group (ADCY1, ADCY2, ADCY3, ADCY4, ADCY5, ADCY6, ADCY7, ADCY8, ADCY9)
- GNAI2/GNAI1/GNAI3 -> LYN group (LYN, HCK, FGR, SRC)
- GNAI2/GNAI1/GNAI3 -+- GNB1 group (GNB1, GNB2, GNB3, GNB4, GNB5, GNG2, GNG3, GNG4, GNG5, GNG7, GNG8, GNG10, GNG11, GNG12, GNG14, GNG13, GNGT1, GNGT2, 119043168 [GNG5], 128628321 [GNG10], 119049544 [GNG12], 119049645 [GNG12])
- ADCY1 group -> PRKACA/PRKACB via 3',5'-Cyclic AMP
- GNB1 group -> PREX1; PIK3CA group (PIK3CA, PIK3CB, PIK3CD, PIK3R2, PIK3R3, PIK3R1); PLCB3 group (PLCB3, PLCB4, PLCB1, PLCB2, PLCG1, PLCG2)
- PIK3CA group -> HRAS/KRAS/NRAS; PRKCZ (indirect effect)
- PIK3CA group -> AKT2/AKT3/AKT1; PREX1 via Phosphatidylinositol-3,4,5-trisphosphate
- PIK3CA group -> ITK
- PIK3CA group -> PTK2 (phosphorylation)
- PRKCZ -> MAPK3/MAPK1
- HRAS/KRAS/NRAS -> RAF1/BRAF
- RAF1/BRAF -> MAP2K1 (phosphorylation)
- MAP2K1 -> MAPK3/MAPK1 (phosphorylation)
- PREX1 -> RAC1 group (RAC1, RAC2, RAC3, 119051762 [RAC1])
- RAC1 group -> PAK1 (indirect effect)
- AKT2/AKT3/AKT1 ..> CHUK/IKBKB/IKBKG (phosphorylation)
- AKT2/AKT3/AKT1 -| GSK3A/GSK3B; FOXO3 (phosphorylation)
- CHUK/IKBKB/IKBKG phosphorylates NFKBIA/NFKBIB
- NFKBIA/NFKBIB -+- NFKB1/RELA
- ITK -> VAV2/VAV3/VAV1
- VAV2/VAV3/VAV1 -> RAC1 group; RHOA/119047326 [RHOA]/119059816 [RHOA]
- VAV2/VAV3/VAV1 -> CDC42 (indirect effect)
- CDC42 -> PAK1; WAS; the complex of PARD3 + PRKCZ + TIAM1
- RHOA/119047326 [RHOA]/119059816 [RHOA] -> ROCK1/ROCK2
- PTK2 -> PXN (phosphorylation)
- PTK2 --- BCAR1
- BCAR1 --- CRKL/CRK
- PLCB3 group -> D-myo-Inositol 1,4,5-trisphosphate
- PLCB3 group -> PRKCB/PRKCD via Diacylglycerol
- PRKCB/PRKCD -> NCF1; PTK2B (indirect effect)
- PTK2B -> the complex of PTK2 + CRKL/CRK + BCAR1 + PXN
- LYN group -> SHC1 group (SHC1, SHC2, SHC3, SHC4); ITK
- LYN group -> PIK3CA group; the complex of DOCK2 + ELMO1/119035264 [ELMO1]; PTK2B; PTK2 (phosphorylation)
- LYN group is linked to PIK3CG/PIK3R5/PIK3R6 (relation type not given)
- SHC1 group --- GRB2
- GRB2 --- SOS1/SOS2
- SOS1/SOS2 -> HRAS/KRAS/NRAS (indirect effect)
- PIK3CG/PIK3R5/PIK3R6 is linked to Phosphatidylinositol-3,4,5-trisphosphate (relation type not given)
- PIK3CG/PIK3R5/PIK3R6 is linked to ITK, PTK2, HRAS/KRAS/NRAS and PRKCZ (relation type not given)
- the complex of DOCK2 + ELMO1/119035264 [ELMO1] -> RAC1 group
- PTK2B --- PXN; CRKL/CRK
- GNAQ is linked to PLCB3 group (relation type not given)
- GRK1 group (GRK1, GRK7, GRK2, GRK3, GRK6, GRK4, GRK5) phosphorylates CXCR1 group
- TIAM1 -> RAC1 group
- ARRB1/ARRB2 --- CXCR1 group
- Diacylglycerol -> RASGRP2 (indirect effect)
- RASGRP2 -> RAP1A/RAP1B/119036470 [RAP1B]
- RAP1A/RAP1B/119036470 [RAP1B] -> CDC42 (indirect effect)
- Calcium cation -> RASGRP2 (indirect effect)
- Calcium cation -> PRKCB/PRKCD

Genes:
- GRK1 (119034610): rhodopsin kinase GRK1 isoform X1 [K00909; EC 2.7.11.14]
- GRK7 (119044790): LOW QUALITY PROTEIN: rhodopsin kinase GRK7 [K00909; EC 2.7.11.14]
- GRK2 (119041860): beta-adrenergic receptor kinase 1 [K00910; EC 2.7.11.15]
- GRK3 (119057439): beta-adrenergic receptor kinase 2 isoform X1 [K00910; EC 2.7.11.15]
- PIK3CA (119043036): phosphatidylinositol 4,5-bisphosphate 3-kinase catalytic subunit alpha isoform [K00922; EC 2.7.1.153]
- PIK3CB (119044861): phosphatidylinositol 4,5-bisphosphate 3-kinase catalytic subunit beta isoform isoform X1 [K00922; EC 2.7.1.153]
- PIK3CD (119064089): phosphatidylinositol 4,5-bisphosphate 3-kinase catalytic subunit delta isoform isoform X1 [K00922; EC 2.7.1.153]
- PLCG1 (119063199): 1-phosphatidylinositol 4,5-bisphosphate phosphodiesterase gamma-1 isoform X3 [K01116; EC 3.1.4.11]
- BAD (119045448): bcl2-associated agonist of cell death isoform X1 [K02158]
- NFKB1 (119057921): nuclear factor NF-kappa-B p105 subunit isoform X1 [K02580]
- NFKBIB (119040143): NF-kappa-B inhibitor beta [K02581]
- PIK3R2 (119046830): phosphatidylinositol 3-kinase regulatory subunit beta [K02649]
- PIK3R3 (119052227): phosphatidylinositol 3-kinase regulatory subunit gamma isoform X1 [K02649]
- PIK3R1 (119053288): phosphatidylinositol 3-kinase regulatory subunit alpha isoform X1 [K02649]
- HRAS (119062206): GTPase HRas isoform X1 [K02833]
- GSK3B (119059198): glycogen synthase kinase-3 beta isoform X1 [K03083; EC 2.7.11.26]
- SOS1 (119052051): son of sevenless homolog 1 isoform X1 [K03099]
- SOS2 (119056966): son of sevenless homolog 2 isoform X1 [K03099]
- CXCR1 (119039546): C-X-C chemokine receptor type 1 [K04175]
- CCR1 (119037648): C-C chemokine receptor type 1-like [K04176]
- CCR2 (119037669): C-C chemokine receptor type 2 [K04177]
- CCR3 (119037657): C-C chemokine receptor type 3-like [K04178]
- 119046948: C-C chemokine receptor type 3-like [K04178]
- CCR4 (119051424): C-C chemokine receptor type 4 [K04179]
- 119037678: C-C chemokine receptor type 5-like [K04180]
- CCR6 (119035006): C-C chemokine receptor type 6 [K04181]
- CCR7 (119037544): C-C chemokine receptor type 7 [K04182]
- CCR8 (119051497): C-C chemokine receptor type 8 [K04183]
- CCR9 (119037585): C-C chemokine receptor type 9 [K04184]
- CCR10 (119051987): C-C chemokine receptor type 10 [K04185]
- CXCR3 (119035373): C-X-C chemokine receptor type 3 [K04188]
- CXCR4 (119049942): C-X-C chemokine receptor type 4 [K04189]
- 119047819: C-X-C chemokine receptor type 5 [K04190]
- CXCR5 (119050757): C-X-C chemokine receptor type 5 [K04190]
- CXCR6 (119037621): C-X-C chemokine receptor type 6 isoform X1 [K04191]
- CX3CR1 (119051529): CX3C chemokine receptor 1 [K04192]
- XCR1 (119037642): chemokine XC receptor 1 [K04193]
- PARD3 (119038847): partitioning defective protein 3 [K04237]
- PRKACA (119049690): cAMP-dependent protein kinase catalytic subunit alpha [K04345; EC 2.7.11.11]
- PRKACB (119062886): cAMP-dependent protein kinase catalytic subunit beta isoform X1 [K04345; EC 2.7.11.11]
- GNG12 (119049326): guanine nucleotide-binding protein G(I)/G(S)/G(O) subunit gamma-12 [K04347]
- 119049544: putative guanine nucleotide-binding protein G(I)/G(S)/G(O) subunit gamma-14 [K04347]
- 119049645: putative guanine nucleotide-binding protein G(I)/G(S)/G(O) subunit gamma-14 [K04347]
- GNG14 (119049646): putative guanine nucleotide-binding protein G(I)/G(S)/G(O) subunit gamma-14 isoform X1 [K04347]
- RAP1A (119054595): ras-related protein Rap-1A [K04353]
- GRB2 (119058521): growth factor receptor-bound protein 2 [K04364]
- BRAF (119044502): serine/threonine-protein kinase B-raf isoform X1 [K04365; EC 2.7.11.1]
- RAF1 (119044815): RAF proto-oncogene serine/threonine-protein kinase [K04366; EC 2.7.11.1]
- MAP2K1 (119057101): dual specificity mitogen-activated protein kinase kinase 1 [K04368; EC 2.7.12.2]
- MAPK3 (119040930): mitogen-activated protein kinase 3 [K04371; EC 2.7.11.24]
- MAPK1 (119059157): mitogen-activated protein kinase 1 [K04371; EC 2.7.11.24]
- RAC1 (119041500): ras-related C3 botulinum toxin substrate 1 [K04392]
- 119051762: rho-related BTB domain-containing protein 1-like [K04392]
- CDC42 (119042192): cell division control protein 42 homolog isoform X1 [K04393]
- PAK1 (119044299): serine/threonine-protein kinase PAK 1 [K04409; EC 2.7.11.1]
- CRKL (119038902): crk-like protein [K04438]
- CRK (119040664): adapter molecule crk isoform X1 [K04438]
- ARRB1 (119038948): beta-arrestin-1 isoform X1 [K04439]
- ARRB2 (119043197): beta-arrestin-2 isoform X1 [K04439]
- JAK2 (119048039): tyrosine-protein kinase JAK2 isoform X1 [K04447; EC 2.7.10.2]
- AKT2 (119040479): RAC-beta serine/threonine-protein kinase [K04456; EC 2.7.11.1]
- AKT3 (119053408): RAC-gamma serine/threonine-protein kinase [K04456; EC 2.7.11.1]
- AKT1 (119063115): RAC-alpha serine/threonine-protein kinase [K04456; EC 2.7.11.1]
- CHUK (119064546): inhibitor of nuclear factor kappa-B kinase subunit alpha isoform X1 [K04467; EC 2.7.11.10]
- RHOA (119036699): transforming protein RhoA [K04513]
- 119047326: LOW QUALITY PROTEIN: transforming protein RhoA-like [K04513]
- 119059816: transforming protein RhoA-like [K04513]
- ROCK1 (119058893): rho-associated protein kinase 1 isoform X1 [K04514; EC 2.7.11.39]
- GNB1 (119050543): guanine nucleotide-binding protein G(I)/G(S)/G(T) subunit beta-1 [K04536]
- GNB2 (119041561): guanine nucleotide-binding protein G(I)/G(S)/G(T) subunit beta-2 [K04537]
- GNB4 (119042999): guanine nucleotide-binding protein subunit beta-4 [K04538]
- GNB5 (119047600): guanine nucleotide-binding protein subunit beta-5 isoform X1 [K04539]
- GNG3 (119045494): guanine nucleotide-binding protein G(I)/G(S)/G(O) subunit gamma-3 [K04540]
- GNG4 (119044222): guanine nucleotide-binding protein G(I)/G(S)/G(O) subunit gamma-4 [K04541]
- 119043168: guanine nucleotide-binding protein G(I)/G(S)/G(O) subunit gamma-5 [K04542]
- GNG5 (119062889): guanine nucleotide-binding protein G(I)/G(S)/G(O) subunit gamma-5 [K04542]
- GNG7 (119063727): guanine nucleotide-binding protein G(I)/G(S)/G(O) subunit gamma-7 [K04543]
- GNG8 (119056651): guanine nucleotide-binding protein G(I)/G(S)/G(O) subunit gamma-8 [K04544]
- GNG10 (119054673): guanine nucleotide-binding protein G(I)/G(S)/G(O) subunit gamma-10 [K04545]
- 128628321: guanine nucleotide-binding protein G(I)/G(S)/G(O) subunit gamma-10 [K04545]
- GNG11 (119047352): guanine nucleotide-binding protein G(I)/G(S)/G(O) subunit gamma-11 [K04546]
- GNG13 (119058263): guanine nucleotide-binding protein G(I)/G(S)/G(O) subunit gamma-13 isoform X2 [K04547]
- GNGT1 (119047351): guanine nucleotide-binding protein G(T) subunit gamma-T1 [K04548]
- GNGT2 (119052611): guanine nucleotide-binding protein G(I)/G(S)/G(O) subunit gamma-T2 [K04549]
- GNAI2 (119036589): guanine nucleotide-binding protein G(i) subunit alpha-2 [K04630]
- GNAI1 (119040343): guanine nucleotide-binding protein G(i) subunit alpha-1 [K04630]
- GNAI3 (119054511): guanine nucleotide-binding protein G(i) subunit alpha-3 isoform X1 [K04630]
- GNAQ (119052107): guanine nucleotide-binding protein G(q) subunit alpha [K04634]
- STAT3 (119052142): signal transducer and activator of transcription 3 isoform X1 [K04692]
- NFKBIA (119062929): NF-kappa-B inhibitor alpha [K04734]
- RELA (119050282): transcription factor p65 [K04735]
- 119039529: C-X-C chemokine receptor type 2-like [K05050]
- 119052817: platelet factor 4-like isoform X1 [K05407]
- 119061550: platelet factor 4-like isoform X1 [K05407]
- 119061590: C-C motif chemokine 3-like [K05408]
- 119062643: C-C motif chemokine 3-like [K05408]
- CXCL9 (119052837): C-X-C motif chemokine 9 [K05416]
- 119052818: growth-regulated protein homolog isoform X1 [K05505]
- 119059310: growth-regulated protein homolog gamma-like [K05505]
- 128625894: growth-regulated protein homolog gamma-like [K05505]
- 128625895: growth-regulated protein homolog gamma-like [K05505]
- 119052841: platelet basic protein-like isoform X1 [K05506, K10029]
- 119065366: lymphotactin-like [K05507]
- CX3CL1 (119046385): fractalkine [K05508]
- 119052155: C-C motif chemokine 15-like [K05511]
- CCL19 (119053844): C-C motif chemokine 19 [K05512]
- CCL28 (119063198): C-C motif chemokine 28 [K05513]
- CCL1 (119065310): C-C motif chemokine 1 [K05514]
- SRC (119063248): proto-oncogene tyrosine-protein kinase Src [K05704; EC 2.7.10.2]
- PTK2 (119064798): focal adhesion kinase 1 isoform X3 [K05725; EC 2.7.10.2]
- BCAR1 (119048924): breast cancer anti-estrogen resistance protein 1 isoform X3 [K05726]
- VAV2 (119036058): guanine nucleotide exchange factor VAV2 isoform X1 [K05730]
- VAV3 (119054523): guanine nucleotide exchange factor VAV3 isoform X2 [K05730]
- VAV1 (119056018): proto-oncogene vav isoform X1 [K05730]
- TIAM1 (119061032): rho guanine nucleotide exchange factor TIAM1 isoform X1 [K05731]
- WAS (119059815): Wiskott-Aldrich syndrome protein [K05747]
- PXN (119057411): paxillin isoform X5 [K05760]
- LYN (119051466): tyrosine-protein kinase Lyn isoform X1 [K05854; EC 2.7.10.2]
- PLCB3 (119045446): 1-phosphatidylinositol 4,5-bisphosphate phosphodiesterase beta-3 isoform X1 [K05858; EC 3.1.4.11]
- PLCB4 (119057279): 1-phosphatidylinositol 4,5-bisphosphate phosphodiesterase beta-4 isoform X1 [K05858; EC 3.1.4.11]
- PLCB1 (119057282): 1-phosphatidylinositol 4,5-bisphosphate phosphodiesterase beta-1 isoform X1 [K05858; EC 3.1.4.11]
- PLCB2 (119061296): 1-phosphatidylinositol 4,5-bisphosphate phosphodiesterase beta-2 [K05858; EC 3.1.4.11]
- PLCG2 (119047103): 1-phosphatidylinositol 4,5-bisphosphate phosphodiesterase gamma-2 [K05859; EC 3.1.4.11]
- PTK2B (119044625): protein-tyrosine kinase 2-beta isoform X1 [K05871; EC 2.7.10.2]
- PRKCD (119041430): protein kinase C delta type [K06068; EC 2.7.11.13]
- SHC1 (119061761): SHC-transforming protein 1 isoform X1 [K06279]
- IKBKB (119047140): inhibitor of nuclear factor kappa-B kinase subunit beta isoform X1 [K07209; EC 2.7.11.10]
- IKBKG (119053789): NF-kappa-B essential modulator isoform X1 [K07210]
- ITK (119054369): tyrosine-protein kinase ITK/TSK [K07363; EC 2.7.10.2]
- GNB3 (119060292): guanine nucleotide-binding protein G(I)/G(S)/G(T) subunit beta-3 [K07825]
- GNG2 (119056979): guanine nucleotide-binding protein G(I)/G(S)/G(O) subunit gamma-2 [K07826]
- KRAS (119048987): GTPase KRas isoform X1 [K07827]
- NRAS (119041711): GTPase NRas [K07828]
- 119036470: ras-related protein Rap-1b-like [K07836]
- RAP1B (119042914): ras-related protein Rap-1b [K07836]
- RAC2 (119060271): ras-related C3 botulinum toxin substrate 2 [K07860]
- RAC3 (119058595): ras-related C3 botulinum toxin substrate 3 isoform X1 [K07861]
- NCF1 (119042037): neutrophil cytosol factor 1 [K08011]
- ADCY1 (119057313): adenylate cyclase type 1 isoform X2 [K08041; EC 4.6.1.1]
- ADCY2 (119049317): adenylate cyclase type 2 isoform X1 [K08042; EC 4.6.1.1]
- ADCY3 (119050413): adenylate cyclase type 3 isoform X1 [K08043; EC 4.6.1.1]
- ADCY4 (119037286): adenylate cyclase type 4 [K08044; EC 4.6.1.1]
- ADCY5 (119039523): adenylate cyclase type 5 isoform X1 [K08045; EC 4.6.1.1]
- ADCY6 (119042160): adenylate cyclase type 6 [K08046; EC 4.6.1.1]
- ADCY7 (119046468): adenylate cyclase type 7 isoform X2 [K08047; EC 4.6.1.1]
- ADCY8 (119064806): adenylate cyclase type 8 isoform X3 [K08048; EC 4.6.1.1]
- ADCY9 (119056281): adenylate cyclase type 9 [K08049; EC 4.6.1.1]
- GRK6 (119035145): G protein-coupled receptor kinase 6 isoform X1 [K08291; EC 2.7.11.16]
- GRK4 (119035473): G protein-coupled receptor kinase 4 isoform X1 [K08291; EC 2.7.11.16]
- GRK5 (119051889): G protein-coupled receptor kinase 5 isoform X1 [K08291; EC 2.7.11.16]
- GSK3A (119060130): glycogen synthase kinase-3 alpha [K08822; EC 2.7.11.26]
- FGR (119052294): tyrosine-protein kinase Fgr [K08891; EC 2.7.10.2]
- HCK (119047732): tyrosine-protein kinase HCK [K08893; EC 2.7.10.2]
- FOXO3 (119059362): forkhead box protein O3 [K09408]
- PPBP (128625746): platelet basic protein [K10029]
- CXCL8 (119052814): interleukin-8 [K10030]
- 119052819: C-X-C motif chemokine 15-like [K10030]
- CXCL12 (119044080): stromal cell-derived factor 1 isoform X1 [K10031]
- CXCL13 (119050648): C-X-C motif chemokine 13 [K10032]
- CXCL14 (119044164): C-X-C motif chemokine 14 [K10033]
- CXCL16 (119043200): C-X-C motif chemokine 16 [K10035]
- JAK3 (119046817): tyrosine-protein kinase JAK3 isoform X2 [K11218; EC 2.7.10.2]
- STAT1 (119062093): signal transducer and activator of transcription 1-alpha/beta isoform X1 [K11220]
- STAT2 (119040310): signal transducer and activator of transcription 2 [K11221]
- STAT5B (119037510): signal transducer and activator of transcription 5B [K11224]
- RASGRP2 (119050243): RAS guanyl-releasing protein 2 [K12361]
- PREX1 (119063336): phosphatidylinositol-3,4,5-trisphosphate-dependent Rac exchanger 1 protein [K12365]
- ELMO1 (119035263): engulfment and cell motility protein 1 [K12366]
- 119035264: engulfment and cell motility protein 1-like [K12366]
- DOCK2 (119036197): dedicator of cytokinesis protein 2 [K12367]
- CCL5 (119065296): C-C motif chemokine 5 [K12499]
- CXCL10 (119052834): C-X-C motif chemokine 10 [K12671]
- CXCL11 (119052833): C-X-C motif chemokine 11 [K12672]
- 119061559: C-C motif chemokine 4-like [K12964]
- 119061574: C-C motif chemokine 4 [K12964]
- 119062572: C-C motif chemokine 4 [K12964]
- CCL25 (119059312): C-C motif chemokine 25 [K13072]
- 119036306: monocyte chemotactic protein 1B-like isoform X1 [K14624]
- CCL20 (119044749): C-C motif chemokine 20 isoform X1 [K14625]
- CCL21 (119053843): C-C motif chemokine 21 [K16062]
- 119065295: C-C motif chemokine 8-like [K16596]
- 119065321: eotaxin-like [K16597]
- CCL27 (119053830): LOW QUALITY PROTEIN: C-C motif chemokine 27 [K16598]
- 119053831: uncharacterized protein LOC119053831 [K16598]
- ROCK2 (119053927): rho-associated protein kinase 2 isoform X1 [K17388; EC 2.7.11.39]
- SHC2 (119044619): SHC-transforming protein 2 [K17447]
- SHC3 (119040940): SHC-transforming protein 3 [K17448]
- SHC4 (119057612): SHC-transforming protein 4 isoform X1 [K17449]
- PRKCZ (119050546): protein kinase C zeta type isoform X2 [K18952; EC 2.7.11.13]
- PRKCB (119043241): protein kinase C beta type isoform X1 [K19662; EC 2.7.11.13]
- CCL17 (119046480): C-C motif chemokine 17 [K21083]
- CCL16 (119065331): C-C motif chemokine 16 [K21093]
- CCL22 (119046481): C-C motif chemokine 22 [K21095]
- 119044654: C-C motif chemokine 26-like [K21096]
- PIK3CG (119053038): phosphatidylinositol 4,5-bisphosphate 3-kinase catalytic subunit gamma isoform isoform X1 [K21289; EC 2.7.1.153]
- PIK3R5 (119063572): phosphoinositide 3-kinase regulatory subunit 5 isoform X1 [K21290]
- PIK3R6 (119063599): phosphoinositide 3-kinase regulatory subunit 6 [K21290]
